Organism: Halalkalibacter krulwichiae. Proteins placed by automatic annotation (unreviewed entries).

Sub-pathway: NH(3) and pyruvate from L-alanine
Step 1 of 1: alanine dehydrogenase (EC 1.4.1.1). Genes: ald_2 (BkAM31D_25020, A0A1X9MKN6)
  L-alanine + NAD(+) + H2O = pyruvate + NH4(+) + NADH + H(+) [RHEA:18405]

Pathway: L-alanine degradation via dehydrogenase pathway (amino-acid degradation) in Halalkalibacter krulwichiae.
